Araha.15656s0001 targets
Arabidopsis halleri, PlantRegMap

Method: promoter motif matches that lie in conserved elements or pass the FunTFBS conservation filter

Targets with a functional binding site (FunTFBS) (24):
Araha.20259s0002, Araha.2449s0011, Araha.0443s0002, Araha.17470s0016, Araha.17302s0002, Araha.7767s0016, Araha.17735s0004, Araha.4851s0007, Araha.3774s0009, Araha.6699s0011, Araha.1964s0001, Araha.51168s0002, Araha.2519s0001, Araha.15352s0003, Araha.5406s0004, Araha.8608s0001, Araha.14933s0005, Araha.25676s0016, Araha.18939s0004, Araha.4820s0021, Araha.2449s0012, Araha.5333s0002, Araha.4820s0020, Araha.2615s0002

Targets with a motif in a conserved element (150):
Araha.0005s0003, Araha.0367s0003, Araha.0395s0006, Araha.0418s0004, Araha.0447s0006, Araha.0447s0007, Araha.0568s0006, Araha.0656s0019, Araha.0661s0008, Araha.0890s0005, Araha.10017s0015, Araha.10564s0006, Araha.1061s0013, Araha.10643s0017, Araha.10656s0015, Araha.1084s0004, Araha.10968s0004, Araha.11010s0004, Araha.1122s0010, Araha.1138s0030, Araha.11581s0002, Araha.1159s0014, Araha.11900s0001, Araha.12090s0004, Araha.12210s0010,
Araha.12732s0014, Araha.13178s0008, Araha.13311s0004, Araha.13331s0002, Araha.13516s0014, Araha.13692s0003, Araha.14169s0001, Araha.14231s0005, Araha.14926s0005, Araha.15691s0001, Araha.1578s0031, Araha.16313s0001, Araha.16313s0002, Araha.16525s0001, Araha.16573s0003, Araha.16643s0002, Araha.16799s0004, Araha.17267s0003, Araha.17470s0005, Araha.1790s0010, Araha.18277s0006, Araha.1832s0007, Araha.18756s0003, Araha.1876s0001, Araha.18846s0009,
Araha.19157s0007, Araha.19350s0003, Araha.19508s0001, Araha.1956s0002, Araha.1956s0003, Araha.19868s0001, Araha.2099s0008, Araha.21360s0001, Araha.2148s0002, Araha.21615s0002, Araha.21693s0001, Araha.2214s0003, Araha.22556s0002, Araha.2306s0005, Araha.23330s0001, Araha.2360s0004, Araha.2490s0023, Araha.24952s0001, Araha.25051s0007, Araha.2561s0014, Araha.2660s0013, Araha.2687s0002, Araha.2722s0002, Araha.2722s0021, Araha.27704s0006,
Araha.27928s0002, Araha.2816s0009, Araha.28223s0002, Araha.28394s0004, Araha.2878s0023, Araha.2880s0003, Araha.29531s0009, Araha.2977s0003, Araha.29924s0002, Araha.30043s0006, Araha.3067s0001, Araha.30810s0001, Araha.3093s0017, Araha.31673s0003, Araha.32009s0002, Araha.3284s0012, Araha.3323s0004, Araha.3331s0005, Araha.3362s0042, Araha.3362s0046, Araha.3451s0016, Araha.34789s0008, Araha.3495s0012, Araha.37234s0004, Araha.37389s0001,
Araha.3806s0006, Araha.38174s0003, Araha.39620s0005, Araha.39953s0002, Araha.4056s0003, Araha.4138s0002, Araha.4280s0006, Araha.4353s0018, Araha.4378s0008, Araha.4496s0004, Araha.4834s0003, Araha.4834s0004, Araha.4956s0002, Araha.50558s0001, Araha.5150s0005, Araha.5204s0005, Araha.5348s0010, Araha.5353s0004, Araha.5438s0004, Araha.5485s0010, Araha.5820s0004, Araha.5821s0008, Araha.5856s0011, Araha.58822s0004, Araha.5942s0006,
Araha.6098s0002, Araha.6382s0001, Araha.6502s0001, Araha.6726s0002, Araha.6726s0004, Araha.6824s0001, Araha.6928s0006, Araha.7337s0001, Araha.7438s0003, Araha.7513s0009, Araha.7720s0003, Araha.7729s0003, Araha.7805s0012, Araha.8413s0005, Araha.8483s0003, Araha.8614s0006, Araha.8678s0002, Araha.8678s0011, Araha.8686s0003, Araha.8689s0019, Araha.8689s0020, Araha.9182s0011, Araha.9424s0003, Araha.9540s0003, Araha.9764s0004
